Glycolysis in Pyrinomonas methylaliphatogenes

Class: Carbohydrate degradation. Proteins placed by automatic annotation (unreviewed entries).

Sub-pathway: D-glyceraldehyde 3-phosphate and glycerone phosphate from D-glucose
Step 2 of 4: glucose-6-phosphate isomerase (EC 5.3.1.9). Genes: pgi (PYK22_02033, A0A0B6X0F7)
  alpha-D-glucose 6-phosphate = beta-D-fructose 6-phosphate [RHEA:11816]
Step 3 of 4: 6-phosphofructokinase (EC 2.7.1.11). Genes: pfkA (PYK22_02907, A0A0B6X012)
  beta-D-fructose 6-phosphate + ATP = beta-D-fructose 1,6-bisphosphate + ADP + H(+) [RHEA:16109]

Sub-pathway: D-glyceraldehyde 3-phosphate from glycerone phosphate
Step 1 of 1: triose-phosphate isomerase (EC 5.3.1.1). Genes: tpiA (PYK22_01748, A0A0B6WYC3)
  D-glyceraldehyde 3-phosphate = dihydroxyacetone phosphate [RHEA:18585]

Sub-pathway: pyruvate from D-glyceraldehyde 3-phosphate
Step 2 of 5: phosphoglycerate kinase (EC 2.7.2.3). Genes: pgk (PYK22_01747, A0A0B6WXE3)
  (2R)-3-phosphoglycerate + ATP = (2R)-3-phospho-glyceroyl phosphate + ADP [RHEA:14801]
Step 3 of 5: phosphoglycerate mutase (2,3-diphosphoglycerate-dependent) (EC 5.4.2.11); phosphoglycerate mutase (2,3-diphosphoglycerate-independent) (EC 5.4.2.12). Genes: gpmI (PYK22_01832, A0A0B6X090)
  (2R)-2-phosphoglycerate = (2R)-3-phosphoglycerate [RHEA:15901]
Step 4 of 5: phosphopyruvate hydratase (EC 4.2.1.11). Genes: eno (PYK22_01833, A0A0B6WXK7)
  (2R)-2-phosphoglycerate = phosphoenolpyruvate + H2O [RHEA:10164]
Step 5 of 5: pyruvate kinase (EC 2.7.1.40). Genes: PYK22_00035 (A0A0B6WS68)
  pyruvate + ATP = phosphoenolpyruvate + ADP + H(+) [RHEA:18157]

Not placed at a step:
Other members. Genes: PYK22_01442 (A0A0B6WWF2)
